Pathway: Biotin metabolism - Solicola gregarius
KEGG pathway sgrg00780
Organism: Solicola gregarius (Prokaryotes > Bacteria > Actinomycetota > Solicola)
Genes are placed on KEGG's reference pathway by orthology. The organism may not use every step.
Class: Metabolism > Metabolism of cofactors and vitamins

## Reactions
* Malonyl-[acp] methyl ester => 3-Ketoglutaryl-[acp] methyl ester. Malonyl-[acp] methyl ester + Malonyl-[acyl-carrier protein] <=> 3-Ketoglutaryl-[acp] methyl ester + CO2 + Acyl-carrier protein (R10115, EC 2.3.1.179). Catalysed by 3-oxoacyl-[acyl-carrier-protein] synthase II: fabF (L0C25_00590).
* 3-Ketoglutaryl-[acp] methyl ester => 3-Hydroxyglutaryl-[acp] methyl ester. 3-Ketoglutaryl-[acp] methyl ester + NADPH + H+ <=> 3-Hydroxyglutaryl-[acp] methyl ester + NADP+ (R10116, EC 1.1.1.100). Catalysed by 3-oxoacyl-[acyl-carrier protein] reductase: L0C25_12765, fabG (L0C25_13625), fabG (L0C25_16325), L0C25_19245, L0C25_20450, L0C25_20925.
* Glutaryl-[acp] methyl ester => 3-Ketopimeloyl-[acp] methyl ester. Glutaryl-[acp] methyl ester + Malonyl-[acyl-carrier protein] <=> 3-Ketopimeloyl-[acp] methyl ester + CO2 + Acyl-carrier protein (R10119, EC 2.3.1.179). Catalysed by 3-oxoacyl-[acyl-carrier-protein] synthase II: fabF.
* 3-Ketopimeloyl-[acp] methyl ester => 3-Hydroxypimeloyl-[acp] methyl ester. 3-Ketopimeloyl-[acp] methyl ester + NADPH + H+ <=> 3-Hydroxypimeloyl-[acp] methyl ester + NADP+ (R10120, EC 1.1.1.100). Catalysed by 3-oxoacyl-[acyl-carrier protein] reductase: L0C25_12765, fabG, L0C25_19245, L0C25_20450, L0C25_20925.
* Biotin => Biotinyl-5'-AMP. ATP + Biotin <=> Diphosphate + Biotinyl-5'-AMP (R01074, EC 6.3.4.15). Catalysed by BirA family transcriptional regulator, biotin operon repressor / biotin---[acetyl-CoA-carboxylase] ligase: L0C25_15835.
* Biotinyl-5'-AMP => Holo-[carboxylase]. Biotinyl-5'-AMP + Apo-[carboxylase] <=> AMP + Holo-[carboxylase] (R05145, EC 6.3.4.15). Catalysed by BirA family transcriptional regulator, biotin operon repressor / biotin---[acetyl-CoA-carboxylase] ligase: L0C25_15835.
* Biotin sulfoxide => Biotin. Biotin sulfoxide + NADPH + H+ <=> Biotin + NADP+ + H2O (R10127, EC 1.-.-.-). Catalysed by biotin/methionine sulfoxide reductase: L0C25_07705.
